(S)-allantoin degradation in Limimaricola cinnabarinus LL-001

Class: Nitrogen metabolism. Proteins placed by automatic annotation (unreviewed entries).

Member: ureidoglycolate lyase (EC 4.3.2.3). Genes: allA (MBELCI_3097, U2Z6J2)
  (S)-ureidoglycolate = urea + glyoxylate [RHEA:11304]
